EFNB2
Organism: Sus scrofa

Ligands in cell-cell communication lists:
EPHA4: listed by ConnectomeDB2025; inferred from the human pair; PMID 22568954
EPHB1: listed by ConnectomeDB2025; inferred from the human pair; PMID 15777695, 22568954
EPHB2: listed by ConnectomeDB2025; inferred from the human pair; PMID 22568954
EPHB3: listed by ConnectomeDB2025; inferred from the human pair; PMID 22568954, 38426726
EPHB4: listed by ConnectomeDB2025; inferred from the human pair; PMID 22568954, 24348920
EPHB6: listed by ConnectomeDB2025; inferred from the human pair; PMID 22568954